Organism: Oryza brachyantha
Source: MapMan bin assignment (PLAZA 5.0)

P24 GPI-anchor complex (10):
LOC102708741, LOC102713278, LOC102703379, LOC102701200, OB03G40880, LOC102699879, LOC102702031, OB08G24830, LOC102700405, LOC102717224

Membrane (2):
OB12G20840, LOC102720435

MapMan bin: Vesicle trafficking > ER export trafficking > protein cargo receptor activities
Identifier: 22.1.2
Parent bin: Vesicle trafficking > ER export trafficking
Child terms with annotated genes: Vesicle trafficking > ER export trafficking > protein cargo receptor activities > P24 GPI-anchor protein cargo receptor complex (10); Vesicle trafficking > ER export trafficking > protein cargo receptor activities > membrane protein cargo receptor (CNIH) (2)
